Organism: Avicennia marina
Source: MapMan bin assignment (PLAZA 5.0)

Genes assigned to this bin (6):
MSTRG.17571, MSTRG.17663, MSTRG.18487, MSTRG.20482, MSTRG.21313, MSTRG.12482

MapMan bin: RNA biosynthesis > transcriptional regulation > transcription factor (EIL)
Identifier: 15.5.11
Parent bin: RNA biosynthesis > transcriptional regulation
